Protoporphyrin-IX biosynthesis in Bacteroides graminisolvens DSM 19988 = JCM 15093

Class: Porphyrin-containing compound metabolism. Proteins placed by automatic annotation (unreviewed entries).

Sub-pathway: protoporphyrinogen-IX from coproporphyrinogen-III (AdoMet route)
Step 1 of 1: coproporphyrinogen dehydrogenase (EC 1.3.98.3). Genes: JCM15093_3130 (A0A069D6B5)
  coproporphyrinogen III + 2 S-adenosyl-L-methionine = protoporphyrinogen IX + 2 5'-deoxyadenosine + 2 L-methionine + 2 CO2 [RHEA:15425]
